Organism: Rhodosalinus sediminis. Proteins placed by automatic annotation (unreviewed entries).

Member: phosphatidylglycerol--prolipoprotein diacylglyceryl transferase (EC 2.5.1.145). Genes: lgt (DRV84_08675, A0A3D9BTK9)
  L-cysteinyl-[prolipoprotein] + a 1,2-diacyl-sn-glycero-3-phospho-(1'-sn-glycerol) = an S-1,2-diacyl-sn-glyceryl-L-cysteinyl-[prolipoprotein] + sn-glycerol 1-phosphate + H(+) [RHEA:56712]

Pathway: lipoprotein biosynthesis (diacylglyceryl transfer) (protein modification) in Rhodosalinus sediminis.
